Pathway: Phenylpropanoid biosynthesis - Manihot esculenta (cassava)
KEGG pathway mesc00940
Organism: Manihot esculenta (cassava) (Eukaryotes > Plants > Eudicots > Spurge family)
The steps and any description are KEGG's general ones. This genome's genes are matched to them by orthology.
Class: Metabolism > Biosynthesis of other secondary metabolites

Phenylpropanoids are a group of plant secondary metabolites derived from phenylalanine and having a wide variety of functions both as structural and signaling molecules. Phenylalanine is first converted to cinnamic acid by deamination. It is followed by hydroxylation and frequent methylation to generate coumaric acid and other acids with a phenylpropane (C6-C3) unit. Reduction of the CoA-activated carboxyl groups of these acids results in the corresponding aldehydes and alcohols. The alcohols are called monolignols, the starting compounds for biosynthesis of lignin.

## Monolignol biosynthesis, phenylalanine/tyrosine => monolignol (module M00039, complete in this genome)
1. L-Phenylalanine => trans-Cinnamate. L-Phenylalanine <=> trans-Cinnamate + Ammonia (R00697, EC 4.3.1.24). Catalysed by phenylalanine ammonia-lyase: 110613960, 110622267, 110603555, 110619505, 110625014, 110620815.
2. trans-Cinnamate => 4-Coumarate. trans-Cinnamate + [Reduced NADPH---hemoprotein reductase] + Oxygen <=> 4-Coumarate + [Oxidized NADPH---hemoprotein reductase] + H2O (R02253, EC 1.14.14.91). Catalysed by trans-cinnamate 4-monooxygenase: 110606554, 110608744.
3. New starting compound: L-Tyrosine => 4-Coumarate. Reaction R00737. No gene is listed for this step.
4. 4-Coumarate => p-Coumaroyl-CoA. ATP + 4-Coumarate + CoA <=> AMP + Diphosphate + p-Coumaroyl-CoA (R01616, EC 6.2.1.12). Catalysed by 4-coumarate--CoA ligase: 110626457, 110613764, 110613898, 110621415, 110628924, 110604632, 110622826, 110631250, 110622967, 110630473, 110616690, 110599826.
5. p-Coumaroyl-CoA => 4-Hydroxycinnamyl aldehyde. 4-Hydroxycinnamyl aldehyde + CoA + NADP+ <=> p-Coumaroyl-CoA + NADPH + H+ (R01615, EC 1.2.1.44). Catalysed by cinnamoyl-CoA reductase: 110626824, 110613289.
6. 4-Hydroxycinnamyl aldehyde => 4-Coumaryl alcohol. 4-Hydroxycinnamyl aldehyde + NADPH + H+ <=> 4-Coumaryl alcohol + NADP+ (R07437, EC 1.1.1.195). Catalysed by cinnamyl-alcohol dehydrogenase: 110607497, 110599690, 110625253, 122721197, 110614717, 110627403, 110629804, 110630431; cinnamyl-alcohol dehydrogenase: 110631022, 110616492, 110616620.
7. From the product of step 4: p-Coumaroyl-CoA => 4-Coumaroylshikimate. p-Coumaroyl-CoA + Shikimate <=> CoA + 4-Coumaroylshikimate (R02416, EC 2.3.1.133). Catalysed by shikimate O-hydroxycinnamoyltransferase: 110613924, 110617117, 110618130, 110618151, 110612962, 110618337, 110626036, 110627105, 110616513, 110612417, 110625251, 110629548, 110605094, 110616780, 110616853, 110607398, 110617938, 110617939, 110626593, 110629747, 110613765, 110627748, 122723791, 122725154.
8. 4-Coumaroylshikimate => 5-O-Caffeoylshikimic acid. 4-Coumaroylshikimate + [Reduced NADPH---hemoprotein reductase] + Oxygen <=> 5-O-Caffeoylshikimic acid + [Oxidized NADPH---hemoprotein reductase] + H2O (R06582, EC 1.14.14.96). Catalysed by 5-O-(4-coumaroyl)-D-quinate 3'-monooxygenase: 110621178.
9. 5-O-Caffeoylshikimic acid => Caffeoyl-CoA. 5-O-Caffeoylshikimic acid + CoA <=> Caffeoyl-CoA + Shikimate (R07433, EC 2.3.1.133). Catalysed by shikimate O-hydroxycinnamoyltransferase: 110613924, 110617117, 110618130, 110618151, 110612962, 110618337, 110626036, 110627105, 110616513, 110612417, 110625251, 110629548, 110605094, 110616780, 110616853, 110607398, 110617938, 110617939, 110626593, 110629747, 110613765, 110627748, 122723791, 122725154.
10. Caffeoyl-CoA => Feruloyl-CoA. S-Adenosyl-L-methionine + Caffeoyl-CoA <=> S-Adenosyl-L-homocysteine + Feruloyl-CoA (R01942, EC 2.1.1.104). Catalysed by caffeoyl-CoA O-methyltransferase: 110611983, 110625372, 110603107, 110627908, 110624022, 110600713, 110604993, 110601387, 110618571.
11. Feruloyl-CoA => Coniferyl aldehyde. Coniferyl aldehyde + CoA + NADP+ <=> Feruloyl-CoA + NADPH + H+ (R02193, EC 1.2.1.44). Catalysed by cinnamoyl-CoA reductase: 110626824, 110613289.
12. Coniferyl aldehyde => Coniferyl alcohol. Coniferyl alcohol + NADP+ <=> Coniferyl aldehyde + NADPH + H+ (R02593, EC 1.1.1.195). Catalysed by cinnamyl-alcohol dehydrogenase: 110607497, 110599690, 110625253, 122721197, 110614717, 110627403, 110629804, 110630431; cinnamyl-alcohol dehydrogenase: 110631022, 110616492, 110616620.
13. From the product of step 11: Coniferyl aldehyde => 5-Hydroxyconiferaldehyde. Coniferyl aldehyde + NADPH + H+ + Oxygen <=> 5-Hydroxyconiferaldehyde + NADP+ + H2O (R06572, EC 1.14.13.-). Catalysed by ferulate-5-hydroxylase: 110612798, 110609565, 110612510, 110623404.
14. 5-Hydroxyconiferaldehyde => Sinapoyl aldehyde. 5-Hydroxyconiferaldehyde + S-Adenosyl-L-methionine <=> Sinapoyl aldehyde + S-Adenosyl-L-homocysteine (R06576, EC 2.1.1.68). Catalysed by caffeic acid 3-O-methyltransferase / acetylserotonin O-methyltransferase / flavone 3'-O-methyltransferase: 110620427, 110627924, 110609830, 110626912, 110606332, 110620573, 110621614, 110621616, 110625885, 110625905, 110606366.
15. Sinapoyl aldehyde => Sinapyl alcohol. Sinapyl alcohol + NADP+ <=> Sinapoyl aldehyde + NADPH + H+ (R03918, EC 1.1.1.195). Catalysed by cinnamyl-alcohol dehydrogenase: 110607497, 110599690, 110625253, 122721197, 110614717, 110627403, 110629804, 110630431; cinnamyl-alcohol dehydrogenase: 110631022, 110616492, 110616620.

## Further reactions
- trans-Cinnamate => Cinnamoyl-CoA. ATP + trans-Cinnamate + CoA <=> AMP + Diphosphate + Cinnamoyl-CoA (R02255, EC 6.2.1.12). Catalysed by 4-coumarate--CoA ligase: 110626457, 110613764, 110613898, 110621415, 110628924, 110604632, 110622826, 110631250, 110622967, 110630473, 110616690, 110599826.
- Cinnamoyl-CoA => Cinnamaldehyde. Cinnamaldehyde + CoA + NADP+ <=> Cinnamoyl-CoA + NADPH + H+ (R02506, EC 1.2.1.44). Catalysed by cinnamoyl-CoA reductase: 110626824, 110613289.
- Cinnamoyl-CoA => p-Coumaroyl-CoA. Cinnamoyl-CoA + [Reduced NADPH---hemoprotein reductase] + Oxygen <=> p-Coumaroyl-CoA + [Oxidized NADPH---hemoprotein reductase] + H2O (R08815, EC 1.14.14.91). Catalysed by trans-cinnamate 4-monooxygenase: 110606554, 110608744.
- p-Coumaroyl-CoA => p-Coumaroyl quinic acid. p-Coumaroyl-CoA + Quinate <=> CoA + p-Coumaroyl quinic acid (R07432, EC 2.3.1.133). Catalysed by shikimate O-hydroxycinnamoyltransferase: 110613924, 110617117, 110618130, 110618151, 110612962, 110618337, 110626036, 110627105, 110616513, 110612417, 110625251, 110629548, 110605094, 110616780, 110616853, 110607398, 110617938, 110617939, 110626593, 110629747, 110613765, 110627748, 122723791, 122725154.
- p-Coumaroyl quinic acid => Chlorogenate. p-Coumaroyl quinic acid + [Reduced NADPH---hemoprotein reductase] + Oxygen <=> Chlorogenate + [Oxidized NADPH---hemoprotein reductase] + H2O (R04342, EC 1.14.14.96). Catalysed by 5-O-(4-coumaroyl)-D-quinate 3'-monooxygenase: 110621178.
- Chlorogenate => Caffeoyl-CoA. Caffeoyl-CoA + Quinate <=> CoA + Chlorogenate (R01945, EC 2.3.1.133). Catalysed by shikimate O-hydroxycinnamoyltransferase: 110613924, 110617117, 110618130, 110618151, 110612962, 110618337, 110626036, 110627105, 110616513, 110612417, 110625251, 110629548, 110605094, 110616780, 110616853, 110607398, 110617938, 110617939, 110626593, 110629747, 110613765, 110627748, 122723791, 122725154.
- Caffeoyl-CoA => Caffeic aldehyde. Caffeic aldehyde + CoA + NADP+ <=> Caffeoyl-CoA + NADPH + H+ (R01941, EC 1.2.1.44). Catalysed by cinnamoyl-CoA reductase: 110626824, 110613289.
- Caffeic aldehyde => Caffeyl alcohol. Caffeic aldehyde + NADPH + H+ <=> Caffeyl alcohol + NADP+ (R06571, EC 1.1.1.195). Catalysed by cinnamyl-alcohol dehydrogenase: 110607497, 110599690, 110625253, 122721197, 110614717, 110627403, 110629804, 110630431.
- Caffeyl alcohol => Coniferyl alcohol. Caffeyl alcohol + S-Adenosyl-L-methionine <=> Coniferyl alcohol + S-Adenosyl-L-homocysteine (R06575, EC 2.1.1.68). Catalysed by caffeic acid 3-O-methyltransferase / acetylserotonin O-methyltransferase / flavone 3'-O-methyltransferase: 110620427, 110627924, 110609830, 110626912, 110606332, 110620573, 110621614, 110621616, 110625885, 110625905, 110606366.
- Coniferyl alcohol => Coniferin. UDP-glucose + Coniferyl alcohol <=> UDP + Coniferin (R02594, EC 2.4.1.111). Catalysed by coniferyl-alcohol glucosyltransferase: 110607471, 110629537.
- Coniferyl alcohol <=> Guaiacyl lignin (R02596, EC 1.11.1.7). Catalysed by peroxidase: 110626465, 110629619, 110629621, 110630660, 110604155, 110604156, 110615916, 110612651, 110622342, 110627730, 110620097, 110608681, 110608702, 110609686, 110618124, 110618143, 110621409, 110628867, 110604250, 110608588, 110608616, 110610734, 110624549, 110626713, 110629864, 110603370, 110604383, 110621200, 110622284, 110624420, 110626603, 110608713, 110616105, 110616106, 110623575, 110605555, 110617592, 110618275, 110625797, 110627991, 110602882, 110611493, 110600304, 110601389, 110602498, 110615664, 110623129, 110610031, 110610064, 110610085, 110614274, 110626332, 110630537, 110630554, 110618512, 110620727, 110602712, 110614441, 110616621, 110605562, 110605608, 110607821, 110609913, 110609937, 110627374, 110619476, 110629429, 110603952, 110601461, 110601492, 110602593, 110604726, 110604727, 110605844, 110601644, 110601645, 110601646, 110607069, 110629270, 110612377, 110612401, 110601331, 110601362, 110602432, 110602450, 110602451, 110603541, 110605650, 110605661, 110607888, 110608961, 110609986, 110609992, 110611117, 110614199, 110631183, 110602651, 110602677, 110605886, 110612274, 122721339; peroxiredoxin 6: 110612338, 110601360.
- Coniferyl alcohol => 5-Hydroxyconiferyl alcohol. Coniferyl alcohol + NADPH + H+ + Oxygen <=> 5-Hydroxyconiferyl alcohol + NADP+ + H2O (R06573, EC 1.14.13.-). Catalysed by ferulate-5-hydroxylase: 110612798, 110609565, 110612510, 110623404.
- 5-Hydroxyconiferyl alcohol => Sinapyl alcohol. 5-Hydroxyconiferyl alcohol + S-Adenosyl-L-methionine <=> Sinapyl alcohol + S-Adenosyl-L-homocysteine (R06577, EC 2.1.1.68). Catalysed by caffeic acid 3-O-methyltransferase / acetylserotonin O-methyltransferase / flavone 3'-O-methyltransferase: 110620427, 110627924, 110609830, 110626912, 110606332, 110620573, 110621614, 110621616, 110625885, 110625905, 110606366.
- Sinapyl alcohol => Syringin. UDP-glucose + Sinapyl alcohol <=> UDP + Syringin (R03605, EC 2.4.1.111). Catalysed by coniferyl-alcohol glucosyltransferase: 110607471, 110629537.
- Sinapyl alcohol <=> Syringyl lignin (R03919, EC 1.11.1.7). Catalysed by peroxidase: 110626465, 110629619, 110629621, 110630660, 110604155, 110604156, 110615916, 110612651, 110622342, 110627730, 110620097, 110608681, 110608702, 110609686, 110618124, 110618143, 110621409, 110628867, 110604250, 110608588, 110608616, 110610734, 110624549, 110626713, 110629864, 110603370, 110604383, 110621200, 110622284, 110624420, 110626603, 110608713, 110616105, 110616106, 110623575, 110605555, 110617592, 110618275, 110625797, 110627991, 110602882, 110611493, 110600304, 110601389, 110602498, 110615664, 110623129, 110610031, 110610064, 110610085, 110614274, 110626332, 110630537, 110630554, 110618512, 110620727, 110602712, 110614441, 110616621, 110605562, 110605608, 110607821, 110609913, 110609937, 110627374, 110619476, 110629429, 110603952, 110601461, 110601492, 110602593, 110604726, 110604727, 110605844, 110601644, 110601645, 110601646, 110607069, 110629270, 110612377, 110612401, 110601331, 110601362, 110602432, 110602450, 110602451, 110603541, 110605650, 110605661, 110607888, 110608961, 110609986, 110609992, 110611117, 110614199, 110631183, 110602651, 110602677, 110605886, 110612274, 122721339; peroxiredoxin 6: 110612338, 110601360.
- 5-Hydroxyconiferyl alcohol <=> 5-Hydroxy-guaiacyl lignin (R07443, EC 1.11.1.7). Catalysed by peroxidase: 110626465, 110629619, 110629621, 110630660, 110604155, 110604156, 110615916, 110612651, 110622342, 110627730, 110620097, 110608681, 110608702, 110609686, 110618124, 110618143, 110621409, 110628867, 110604250, 110608588, 110608616, 110610734, 110624549, 110626713, 110629864, 110603370, 110604383, 110621200, 110622284, 110624420, 110626603, 110608713, 110616105, 110616106, 110623575, 110605555, 110617592, 110618275, 110625797, 110627991, 110602882, 110611493, 110600304, 110601389, 110602498, 110615664, 110623129, 110610031, 110610064, 110610085, 110614274, 110626332, 110630537, 110630554, 110618512, 110620727, 110602712, 110614441, 110616621, 110605562, 110605608, 110607821, 110609913, 110609937, 110627374, 110619476, 110629429, 110603952, 110601461, 110601492, 110602593, 110604726, 110604727, 110605844, 110601644, 110601645, 110601646, 110607069, 110629270, 110612377, 110612401, 110601331, 110601362, 110602432, 110602450, 110602451, 110603541, 110605650, 110605661, 110607888, 110608961, 110609986, 110609992, 110611117, 110614199, 110631183, 110602651, 110602677, 110605886, 110612274, 122721339; peroxiredoxin 6: 110612338, 110601360.
- Caffeic aldehyde => Coniferyl aldehyde. Caffeic aldehyde + S-Adenosyl-L-methionine <=> Coniferyl aldehyde + S-Adenosyl-L-homocysteine (R06574, EC 2.1.1.68). Catalysed by caffeic acid 3-O-methyltransferase / acetylserotonin O-methyltransferase / flavone 3'-O-methyltransferase: 110620427, 110627924, 110609830, 110626912, 110606332, 110620573, 110621614, 110621616, 110625885, 110625905, 110606366.
- Coniferyl aldehyde => Ferulate. Coniferyl aldehyde + H2O + NAD+ <=> Ferulate + NADH + H+ (R05700, EC 1.2.1.68). Catalysed by coniferyl-aldehyde dehydrogenase: 110604189, 110603042.
- Ferulate => Feruloyl-CoA. ATP + Ferulate + CoA <=> AMP + Diphosphate + Feruloyl-CoA (R02194, EC 6.2.1.12). Catalysed by 4-coumarate--CoA ligase: 110626457, 110613764, 110613898, 110621415, 110628924, 110604632, 110622826, 110631250, 110622967, 110630473, 110616690, 110599826.
- 5-Hydroxyferuloyl-CoA => 5-Hydroxyconiferaldehyde. 5-Hydroxyferuloyl-CoA + NADPH + H+ <=> 5-Hydroxyconiferaldehyde + CoA + NADP+ (R06569, EC 1.2.1.44). Catalysed by cinnamoyl-CoA reductase: 110626824, 110613289.
- 5-Hydroxyconiferaldehyde => 5-Hydroxyconiferyl alcohol. 5-Hydroxyconiferaldehyde + NADPH + H+ <=> 5-Hydroxyconiferyl alcohol + NADP+ (R06570, EC 1.1.1.195). Catalysed by cinnamyl-alcohol dehydrogenase: 110607497, 110599690, 110625253, 122721197, 110614717, 110627403, 110629804, 110630431; cinnamyl-alcohol dehydrogenase: 110631022, 110616492, 110616620.
- 5-Hydroxyferuloyl-CoA => Sinapoyl-CoA. 5-Hydroxyferuloyl-CoA + S-Adenosyl-L-methionine <=> Sinapoyl-CoA + S-Adenosyl-L-homocysteine (R06578, EC 2.1.1.104). Catalysed by caffeoyl-CoA O-methyltransferase: 110611983, 110625372, 110603107, 110627908, 110624022, 110600713, 110604993, 110601387, 110618571.
- Sinapoyl-CoA => Sinapoyl aldehyde. Sinapoyl aldehyde + CoA + NADP+ <=> Sinapoyl-CoA + NADPH + H+ (R02220, EC 1.2.1.44). Catalysed by cinnamoyl-CoA reductase: 110626824, 110613289.
- Sinapoyl aldehyde => Sinapate. Sinapoyl aldehyde + NAD+ + H2O <=> Sinapate + NADH + H+ (R07441, EC 1.2.1.68). Catalysed by coniferyl-aldehyde dehydrogenase: 110604189, 110603042.
- Sinapate => Sinapoyl-CoA. ATP + Sinapate + CoA <=> AMP + Diphosphate + Sinapoyl-CoA (R02221, EC 6.2.1.12). Catalysed by 4-coumarate--CoA ligase: 110626457, 110613764, 110613898, 110621415, 110628924, 110604632, 110622826, 110631250, 110622967, 110630473, 110616690, 110599826.
- Sinapoyl aldehyde => Sinapate. Sinapoyl aldehyde + NADP+ + H2O <=> Sinapate + NADPH + H+ (R07442, EC 1.2.1.68). Catalysed by coniferyl-aldehyde dehydrogenase: 110604189, 110603042.
- Ferulate => 5-Hydroxyferulic acid. Ferulate + NADPH + H+ + Oxygen <=> 5-Hydroxyferulic acid + NADP+ + H2O (R07440, EC 1.14.13.-). Catalysed by ferulate-5-hydroxylase: 110612798, 110609565, 110612510, 110623404.
- 5-Hydroxyferulic acid => Sinapate. S-Adenosyl-L-methionine + 5-Hydroxyferulic acid <=> S-Adenosyl-L-homocysteine + Sinapate (R02379, EC 2.1.1.68). Catalysed by caffeic acid 3-O-methyltransferase / acetylserotonin O-methyltransferase / flavone 3'-O-methyltransferase: 110620427, 110627924, 110609830, 110626912, 110606332, 110620573, 110621614, 110621616, 110625885, 110625905, 110606366.
- 5-Hydroxyferulic acid => 5-Hydroxyferuloyl-CoA. 5-Hydroxyferulic acid + CoA + ATP <=> 5-Hydroxyferuloyl-CoA + AMP + Diphosphate (R06583, EC 6.2.1.12). Catalysed by 4-coumarate--CoA ligase: 110626457, 110613764, 110613898, 110621415, 110628924, 110604632, 110622826, 110631250, 110622967, 110630473, 110616690, 110599826.
- Coniferyl aldehyde => Ferulate. Coniferyl aldehyde + H2O + NADP+ <=> Ferulate + NADPH + H+ (R05701, EC 1.2.1.68). Catalysed by coniferyl-aldehyde dehydrogenase: 110604189, 110603042.
- Caffeate => Caffeoyl-CoA. ATP + Caffeate + CoA <=> AMP + Diphosphate + Caffeoyl-CoA (R01943, EC 6.2.1.12). Catalysed by 4-coumarate--CoA ligase: 110626457, 110613764, 110613898, 110621415, 110628924, 110604632, 110622826, 110631250, 110622967, 110630473, 110616690, 110599826.
- Caffeate => Ferulate. S-Adenosyl-L-methionine + Caffeate <=> S-Adenosyl-L-homocysteine + Ferulate (R03366, EC 2.1.1.68). Catalysed by caffeic acid 3-O-methyltransferase / acetylserotonin O-methyltransferase / flavone 3'-O-methyltransferase: 110620427, 110627924, 110609830, 110626912, 110606332, 110620573, 110621614, 110621616, 110625885, 110625905, 110606366.
- 4-Coumaryl alcohol => 4-Hydroxycinnamyl alcohol 4-D-glucoside. UDP-glucose + 4-Coumaryl alcohol <=> UDP + 4-Hydroxycinnamyl alcohol 4-D-glucoside (R04005, EC 2.4.1.111). Catalysed by coniferyl-alcohol glucosyltransferase: 110607471, 110629537.
- 4-Coumaryl alcohol <=> p-Hydroxyphenyl lignin (R04007, EC 1.11.1.7). Catalysed by peroxidase: 110626465, 110629619, 110629621, 110630660, 110604155, 110604156, 110615916, 110612651, 110622342, 110627730, 110620097, 110608681, 110608702, 110609686, 110618124, 110618143, 110621409, 110628867, 110604250, 110608588, 110608616, 110610734, 110624549, 110626713, 110629864, 110603370, 110604383, 110621200, 110622284, 110624420, 110626603, 110608713, 110616105, 110616106, 110623575, 110605555, 110617592, 110618275, 110625797, 110627991, 110602882, 110611493, 110600304, 110601389, 110602498, 110615664, 110623129, 110610031, 110610064, 110610085, 110614274, 110626332, 110630537, 110630554, 110618512, 110620727, 110602712, 110614441, 110616621, 110605562, 110605608, 110607821, 110609913, 110609937, 110627374, 110619476, 110629429, 110603952, 110601461, 110601492, 110602593, 110604726, 110604727, 110605844, 110601644, 110601645, 110601646, 110607069, 110629270, 110612377, 110612401, 110601331, 110601362, 110602432, 110602450, 110602451, 110603541, 110605650, 110605661, 110607888, 110608961, 110609986, 110609992, 110611117, 110614199, 110631183, 110602651, 110602677, 110605886, 110612274, 122721339; peroxiredoxin 6: 110612338, 110601360.
- 5-O-Caffeoylshikimic acid => Caffeate. 5-O-Caffeoylshikimic acid + H2O <=> Caffeate + Shikimate (R10701, EC 3.1.1.-). Catalysed by caffeoylshikimate esterase: 110612628, 110624118, 110630720, 110618490, 110628278, 110631244.

## Modules complete in this genome
- Flavanone biosynthesis, phenylalanine => naringenin (M00137)
- Monolignol biosynthesis, phenylalanine/tyrosine => monolignol (M00039)
